Gluconeogenesis in Spongiactinospora rosea

Class: Carbohydrate biosynthesis. Proteins placed by automatic annotation (unreviewed entries).

Member: phosphoenolpyruvate carboxykinase (GTP) (EC 4.1.1.32). Genes: pckG (DP939_19355, A0A366LZA2)
  oxaloacetate + GTP = phosphoenolpyruvate + GDP + CO2 [RHEA:10388]
Member: fructose-bisphosphatase (EC 3.1.3.11). Genes: glpX (DP939_19155, A0A366LZ15)
  beta-D-fructose 1,6-bisphosphate + H2O = beta-D-fructose 6-phosphate + phosphate [RHEA:11064]
Member: triose-phosphate isomerase (EC 5.3.1.1). Genes: tpiA (DP939_17830, A0A366LYN5)
  D-glyceraldehyde 3-phosphate = dihydroxyacetone phosphate [RHEA:18585]
